Pathway: Glycerolipid metabolism - Drosophila simulans
KEGG pathway dsi00561
Organism: Drosophila simulans (Eukaryotes > Animals > Insects > Diptera)
Projected from a reference pathway through KEGG orthologs, so not all of it need apply to this organism.
Class: Metabolism > Lipid metabolism

[Triacylglycerol biosynthesis (module M00089, complete in this genome)]
Step 1: sn-Glycerol 3-phosphate => 1-Acyl-sn-glycerol 3-phosphate. sn-Glycerol 3-phosphate + Acyl-CoA <=> 1-Acyl-sn-glycerol 3-phosphate + CoA (R00851, EC 2.3.1.15). Catalysed by glycerol-3-phosphate O-acyltransferase 1/2: Dsim_GD21357 (Dsimw501_GD21357); glycerol-3-phosphate O-acyltransferase 3/4: Dsim_GD11832 (Dsimw501_GD11832), Dsim_GD24693 (Dsimw501_GD24693).
Step 2: 1-Acyl-sn-glycerol 3-phosphate => Phosphatidate. Phosphatidate + CoA <=> 1-Acyl-sn-glycerol 3-phosphate + Acyl-CoA (R02241, EC 2.3.1.51). Catalysed by lysophosphatidate acyltransferase: Dsim_GD17087 (Dsimw501_GD17087); lysophosphatidic acid acyltransferase / lysophosphatidylinositol acyltransferase: Dsim_GD12475 (Dsimw501_GD12475), Dsim_GD12474 (Dsimw501_GD12474).
Step 3: Phosphatidate => 1,2-Diacyl-sn-glycerol. Phosphatidate + H2O <=> 1,2-Diacyl-sn-glycerol + Orthophosphate (R02239, EC 3.1.3.4). Catalysed by phospholipid phosphatase: Dsim_GD10076 (Dsimw501_GD10076), Dsim_GD10653 (Dsimw501_GD10653), Dsim_GD15031 (Dsimw501_GD15031), Dsim_GD12067 (Dsimw501_GD12067), Dsim_GD15029 (Dsimw501_GD15029), Dsim_GD15030 (Dsimw501_GD15030), Dsim_GD15032 (Dsimw501_GD15032); phosphatidate phosphatase LPIN: Dsim_GD10183 (Dsimw501_GD10183); diacylglycerol diphosphate phosphatase / phosphatidate phosphatase: Dsim_GD19793 (Dsimw501_GD19793).
Step 4: 1,2-Diacyl-sn-glycerol => Triacylglycerol. Triacylglycerol + CoA <=> 1,2-Diacyl-sn-glycerol + Acyl-CoA (R02251, EC 2.3.1.20). Catalysed by diacylglycerol O-acyltransferase 1: Dsim_GD24087 (Dsimw501_GD24087).

[Acylglycerol degradation (module M00098, complete in this genome)]
Step 1: Triacylglycerol => 1,2-Diacyl-sn-glycerol. Triacylglycerol + H2O <=> 1,2-Diacyl-sn-glycerol + Fatty acid (R02250, EC 3.1.1.3). Catalysed by pancreatic triacylglycerol lipase: Dsim_GD16776 (Dsimw501_GD16776), Dsim_GD18101 (Dsimw501_GD18101), Dsim_GD23531 (Dsimw501_GD23531); gastric triacylglycerol lipase: Dsim_GD20554 (Dsimw501_GD20554).
Step 2: 1,2-Diacyl-sn-glycerol => 1-Acylglycerol. 1,2-Diacyl-sn-glycerol + H2O <=> 1-Acylglycerol + Fatty acid (R02687, EC 3.1.1.3). Catalysed by pancreatic triacylglycerol lipase: Dsim_GD16776, Dsim_GD18101, Dsim_GD23531; gastric triacylglycerol lipase: Dsim_GD20554.
Step 3: 1-Acylglycerol => Glycerol. 1-Acylglycerol + H2O <=> Glycerol + Fatty acid (R01351, EC 3.1.1.23). Catalysed by abhydrolase domain-containing protein 16A: Dsim_GD13828 (Dsimw501_GD13828).

[Further reactions]
Glycerol => sn-Glycerol 3-phosphate. ATP + Glycerol <=> ADP + sn-Glycerol 3-phosphate (R00847, EC 2.7.1.30). Catalysed by glycerol kinase: Dsim_GD10831 (Dsimw501_GD10831), Dsim_GD13642 (Dsimw501_GD13642), Dsim_GD13534 (Dsimw501_GD13534).
1-Acylglycerol => 1-Acyl-sn-glycerol 3-phosphate. ATP + 1-Acylglycerol <=> ADP + 1-Acyl-sn-glycerol 3-phosphate (R02757, EC 2.7.1.94). Catalysed by acylglycerol kinase: Dsim_GD28509 (Dsimw501_GD28509).
1-Acylglycerol => 1,2-Diacyl-sn-glycerol. Acyl-CoA + 1-Acylglycerol <=> CoA + 1,2-Diacyl-sn-glycerol (R03755, EC 2.3.1.22). Catalysed by 2-acylglycerol O-acyltransferase 2: Dsim_GD10504 (Dsimw501_GD10504), Dsim_GD10505 (Dsimw501_GD10505), Dsim_GD15355 (Dsimw501_GD15355).
1,2-Diacyl-sn-glycerol => Phosphatidate. ATP + 1,2-Diacyl-sn-glycerol <=> ADP + Phosphatidate (R02240, EC 2.7.1.107). Catalysed by diacylglycerol kinase (ATP): Dsim_GD10918 (Dsimw501_GD10918), Dsim_GD16920 (Dsimw501_GD16920), Dsim_GD10215 (Dsimw501_GD10215), Dsim_GD21050 (Dsimw501_GD21050), Dsim_GD19954 (Dsimw501_GD19954).
1-Acylglycerol => 1,2-Diacyl-sn-glycerol. 2,3-Dehydroacyl-CoA + 1-Acylglycerol <=> CoA + 1,2-Diacyl-sn-glycerol (R03756, EC 2.3.1.22). Catalysed by 2-acylglycerol O-acyltransferase 2: Dsim_GD10504, Dsim_GD10505, Dsim_GD15355.
Glycerol <=> D-Glyceraldehyde. Glycerol + NAD+ <=> D-Glyceraldehyde + NADH + H+ (R01036, EC 1.1.1.21). Catalysed by aldehyde reductase: Dsim_GD10303 (Dsimw501_GD10303), Dsim_GD12788 (Dsimw501_GD12788), Dsim_GD12789 (Dsimw501_GD12789), Dsim_GD13308 (Dsimw501_GD13308), Dsim_GD13309 (Dsimw501_GD13309).
D-Glyceraldehyde <=> D-Glycerate. D-Glyceraldehyde + NAD+ + H2O <=> D-Glycerate + NADH + H+ (R01752, EC 1.2.1.3). Catalysed by aldehyde dehydrogenase (NAD+): Dsim_GD23600 (Dsimw501_GD23600), Dsim_GD18107 (Dsimw501_GD18107); aldehyde dehydrogenase family 7 member A1: Dsim_GD12292 (Dsimw501_GD12292).
D-Glycerate => 2-Phospho-D-glycerate. D-Glycerate + ATP <=> 2-Phospho-D-glycerate + ADP (R08572, EC 2.7.1.165). Catalysed by glycerate 2-kinase: Dsim_GD23155 (Dsimw501_GD23155).
Glycerol <=> D-Glyceraldehyde. Glycerol + NADP+ <=> D-Glyceraldehyde + NADPH + H+ (R01041, EC 1.1.1.2, 1.1.1.21). Catalysed by alcohol dehydrogenase (NADP+): Dsim_GD19441 (Dsimw501_GD19441); aldehyde reductase: Dsim_GD10303, Dsim_GD12788, Dsim_GD12789, Dsim_GD13308, Dsim_GD13309.

[Modules complete in this genome]
Acylglycerol degradation (M00098)
Triacylglycerol biosynthesis (M00089)
